Pathway: Histidine metabolism - Methylovirgula ligni
KEGG pathway mlg00340
Organism: Methylovirgula ligni (Prokaryotes > Bacteria > Alphaproteobacteria > Methylovirgula)
Derived from the reference map by orthology, which does not show that the pathway is active here.
Class: Metabolism > Amino acid metabolism

Histidine biosynthesis, PRPP => histidine (module M00026, complete in this genome)
1. 5-Phospho-alpha-D-ribose 1-diphosphate <=> 1-(5-Phospho-D-ribosyl)-ATP. 1-(5-Phospho-D-ribosyl)-ATP + Diphosphate <=> ATP + 5-Phospho-alpha-D-ribose 1-diphosphate (R01071, EC 2.4.2.17). Catalysed by ATP phosphoribosyltransferase: CWB41_06750; ATP phosphoribosyltransferase regulatory subunit: CWB41_06755.
2. 1-(5-Phospho-D-ribosyl)-ATP => Phosphoribosyl-AMP. 1-(5-Phospho-D-ribosyl)-ATP + H2O <=> Phosphoribosyl-AMP + Diphosphate (R04035, EC 3.6.1.31). Catalysed by phosphoribosyl-ATP pyrophosphohydrolase: CWB41_02030.
3. Phosphoribosyl-AMP => 5-(5-Phospho-D-ribosylaminoformimino)-1-(5-phosphoribosyl)-imidazole-4-carboxamide. Phosphoribosyl-AMP + H2O <=> 5-(5-Phospho-D-ribosylaminoformimino)-1-(5-phosphoribosyl)-imidazole-4-carboxamide (R04037, EC 3.5.4.19). Catalysed by phosphoribosyl-AMP cyclohydrolase: CWB41_10465.
4. 5-(5-Phospho-D-ribosylaminoformimino)-1-(5-phosphoribosyl)-imidazole-4-carboxamide <=> N-(5'-Phospho-D-1'-ribulosylformimino)-5-amino-1-(5''-phospho-D-ribosyl)-4-imidazolecarboxamide (R04640, EC 5.3.1.16). Catalysed by phosphoribosylformimino-5-aminoimidazole carboxamide ribotide isomerase: hisA (CWB41_02020), CWB41_06065.
5. N-(5'-Phospho-D-1'-ribulosylformimino)-5-amino-1-(5''-phospho-D-ribosyl)-4-imidazolecarboxamide => D-erythro-1-(Imidazol-4-yl)glycerol 3-phosphate. N-(5'-Phospho-D-1'-ribulosylformimino)-5-amino-1-(5''-phospho-D-ribosyl)-4-imidazolecarboxamide + L-Glutamine <=> D-erythro-1-(Imidazol-4-yl)glycerol 3-phosphate + 1-(5'-Phosphoribosyl)-5-amino-4-imidazolecarboxamide + L-Glutamate (R04558, EC 4.3.2.10). Catalysed by imidazole glycerol-phosphate synthase subunit HisF: CWB41_02025; imidazole glycerol-phosphate synthase subunit HisH: CWB41_02015.
6. D-erythro-1-(Imidazol-4-yl)glycerol 3-phosphate => 3-(Imidazol-4-yl)-2-oxopropyl phosphate. D-erythro-1-(Imidazol-4-yl)glycerol 3-phosphate <=> 3-(Imidazol-4-yl)-2-oxopropyl phosphate + H2O (R03457, EC 4.2.1.19). Catalysed by imidazoleglycerol-phosphate dehydratase: CWB41_02005.
7. 3-(Imidazol-4-yl)-2-oxopropyl phosphate <=> L-Histidinol phosphate. L-Histidinol phosphate + 2-Oxoglutarate <=> 3-(Imidazol-4-yl)-2-oxopropyl phosphate + L-Glutamate (R03243, EC 2.6.1.9). Catalysed by histidinol-phosphate aminotransferase: CWB41_07600, CWB41_10000.
8. L-Histidinol phosphate => L-Histidinol. L-Histidinol phosphate + H2O <=> L-Histidinol + Orthophosphate (R03013, EC 3.1.3.15). Catalysed by histidinol-phosphatase: hisN (CWB41_00035).
9. L-Histidinol => L-Histidinal. L-Histidinol + NAD+ <=> L-Histidinal + NADH + H+ (R03012, EC 1.1.1.23). Catalysed by histidinol dehydrogenase: hisD (CWB41_09420).
10. L-Histidinal => L-Histidine. L-Histidinal + H2O + NAD+ <=> L-Histidine + NADH + H+ (R01163, EC 1.1.1.23). Catalysed by histidinol dehydrogenase: hisD.

Further reactions
L-Glutamate + L-Cysteine => gamma-L-Glutamyl-L-cysteine. ATP + L-Glutamate + L-Cysteine <=> ADP + Orthophosphate + gamma-L-Glutamyl-L-cysteine (R00894, EC 6.3.2.2). Catalysed by glutamate---cysteine ligase: CWB41_15090.
L-Histidine => Hercynine. L-Histidine + 3 S-Adenosyl-L-methionine + H+ <=> Hercynine + 3 S-Adenosyl-L-homocysteine (R01169, EC 2.1.1.44). Catalysed by L-histidine Nalpha-methyltransferase: egtD (CWB41_07880).
N-Methylhistamine => Methylimidazole acetaldehyde. N-Methylhistamine + H2O + Oxygen <=> Methylimidazole acetaldehyde + Ammonia + Hydrogen peroxide (R04674, EC 1.4.3.4). Catalysed by monoamine oxidase: CWB41_07475.

Modules complete in this genome
Histidine biosynthesis, PRPP => histidine (M00026)
